L-threonine biosynthesis in Amycolatopsis keratiniphila

Class: Amino-acid biosynthesis. Proteins placed by automatic annotation (unreviewed entries).

Sub-pathway: L-threonine from L-aspartate
Step 1 of 5: aspartate kinase (EC 2.7.2.4). Genes: lysC (AORI_4036, R4T2H0), lysC (AORI_7655, R4THS4)
  L-aspartate + ATP = 4-phospho-L-aspartate + ADP [RHEA:23776]
Step 2 of 5: aspartate-semialdehyde dehydrogenase (EC 1.2.1.11). Genes: asd (AORI_7654, R4TDC9)
  L-aspartate 4-semialdehyde + phosphate + NADP(+) = 4-phospho-L-aspartate + NADPH + H(+) [RHEA:24284]
Step 3 of 5: homoserine dehydrogenase (EC 1.1.1.3). Genes: AORI_6586 (R4T0N2)
  L-homoserine + NAD(+) = L-aspartate 4-semialdehyde + NADH + H(+) [RHEA:15757]
  L-homoserine + NADP(+) = L-aspartate 4-semialdehyde + NADPH + H(+) [RHEA:15761]
Step 4 of 5: homoserine kinase (EC 2.7.1.39). Genes: thrB (AORI_6584, R4TEG7)
  L-homoserine + ATP = O-phospho-L-homoserine + ADP + H(+) [RHEA:13985]
Step 5 of 5: threonine synthase (EC 4.2.3.1). Genes: thrC (AORI_6585, R4TFQ5)
  O-phospho-L-homoserine + H2O = L-threonine + phosphate [RHEA:10840]
